Target: Scarb1
Organism: Rattus norvegicus (translated from human by orthology)
Identifier: P97943
Protein name: Scavenger receptor class B member 1

Regulation collected from pathway and interaction resources:
- Phosphorylation at Ser496 by Sik1 [PhosphoSite]